Phosphatidylglycerol biosynthesis in Panthera tigris altaica

Class: Phospholipid metabolism. Proteins placed by automatic annotation (unreviewed entries).

Sub-pathway: phosphatidylglycerol from CDP-diacylglycerol
Step 1 of 2: CDP-diacylglycerol--glycerol-3-phosphate 1-phosphatidyltransferase (EC 2.7.8.5). Genes: ENSPTIG00000008983.1 (A0A8C9JEA5)
  a CDP-1,2-diacyl-sn-glycerol + sn-glycerol 3-phosphate = a 1,2-diacyl-sn-glycero-3-phospho-(1'-sn-glycero-3'-phosphate) + CMP + H(+) [RHEA:12593]
